Galactose metabolism in Sphingomonas edaphi

Class: Carbohydrate metabolism. Proteins placed by automatic annotation (unreviewed entries).

Member: UDP-glucose 4-epimerase (EC 5.1.3.2). Genes: galE (D3M59_10725, A0A418PYH6)
  UDP-alpha-D-glucose = UDP-alpha-D-galactose [RHEA:22168]
